MapMan bin: RNA processing > RNA modification > N6-threonylcarbamoylation > tRNA adenine-N6-methyltransferase
Species: Quercus lobata
Database: MapMan bin assignment (PLAZA 5.0)
Identifier: 16.5.2.4
Parent bin: RNA processing > RNA modification > N6-threonylcarbamoylation

Genes assigned to this bin (1):
- LOC115977360 (tRNA-thr(GGU) m(6)t(6)A37 methyltransferase)
